# Phvul.003G196600 targets

Organism: Phaseolus vulgaris
Source: PlantRegMap
Method: promoter scan with the factor's binding motif, no further support

Genes with the motif in their promoter (309):
Phvul.002G287200, Phvul.003G194400, Phvul.004G029000, Phvul.009G102700, Phvul.011G040200, Phvul.002G010600, Phvul.003G110700, Phvul.007G013400, Phvul.011G126000, Phvul.008G015700, Phvul.009G180200, Phvul.009G126000, Phvul.010G163200, Phvul.004G149800, Phvul.009G081200, Phvul.004G093400, Phvul.010G099300, Phvul.008G141500, Phvul.010G102600, Phvul.003G196600, Phvul.011G154300, Phvul.007G051600, Phvul.008G109800, Phvul.011G191400, Phvul.009G202400,
Phvul.007G112800, Phvul.010G016900, Phvul.008G032000, Phvul.001G210600, Phvul.003G094800, Phvul.003G102600, Phvul.009G150600, Phvul.004G093800, Phvul.004G168200, Phvul.010G009000, Phvul.009G198600, Phvul.003G175200, Phvul.003G049800, Phvul.009G097900, Phvul.005G130100, Phvul.003G003900, Phvul.003G058700, Phvul.002G264000, Phvul.003G102100, Phvul.001G142400, Phvul.001G222600, Phvul.002G209500, Phvul.001G114700, Phvul.008G049800, Phvul.011G013000,
Phvul.002G176000, Phvul.001G255000, Phvul.002G089500, Phvul.004G147200, Phvul.005G166700, Phvul.008G165600, Phvul.006G035100, Phvul.003G000700, Phvul.004G103700, Phvul.008G169800, Phvul.002G029600, Phvul.003G259000, Phvul.002G045600, Phvul.001G015000, Phvul.003G025500, Phvul.005G016200, Phvul.002G270100, Phvul.005G038900, Phvul.002G144400, Phvul.004G108200, Phvul.006G080000, Phvul.001G131300, Phvul.011G163600, Phvul.005G100200, Phvul.006G090000,
Phvul.005G010900, Phvul.006G005000, Phvul.008G057500, Phvul.009G243000, Phvul.008G279700, Phvul.005G012500, Phvul.003G060500, Phvul.007G134600, Phvul.007G012700, Phvul.007G076600, Phvul.008G195500, Phvul.006G007600, Phvul.011G154400, Phvul.005G128900, Phvul.004G008000, Phvul.009G068900, Phvul.008G075800, Phvul.007G219100, Phvul.008G018500, Phvul.003G075600, Phvul.003G153500, Phvul.005G111300, Phvul.001G115900, Phvul.009G005000, Phvul.001G005900,
Phvul.009G018100, Phvul.005G019400, Phvul.004G126600, Phvul.005G049200, Phvul.001G203900, Phvul.008G137100, Phvul.001G156200, Phvul.007G235800, Phvul.001G265000, Phvul.009G072700, Phvul.001G000600, Phvul.007G208600, Phvul.004G090300, Phvul.009G204800, Phvul.006G138700, Phvul.007G201600, Phvul.006G015800, Phvul.007G185800, Phvul.007G204700, Phvul.008G091800, Phvul.006G010900, Phvul.006G045700, Phvul.009G210500, Phvul.008G095700, Phvul.005G181100,
Phvul.008G183600, Phvul.011G167400, Phvul.009G087900, Phvul.011G064900, Phvul.009G020600, Phvul.011G089300, Phvul.002G319300, Phvul.005G115100, Phvul.009G227500, Phvul.011G175100, Phvul.002G025100, Phvul.008G209500, Phvul.005G115200, Phvul.007G128900, Phvul.011G165200, Phvul.008G117800, Phvul.011G043100, Phvul.002G290100, Phvul.002G199200, Phvul.008G128800, Phvul.008G063900, Phvul.008G064500, Phvul.009G242200, Phvul.011G162300, Phvul.011G055800,
Phvul.008G134600, Phvul.003G221500, Phvul.010G140100, Phvul.002G113900, Phvul.002G082400, Phvul.011G148300, Phvul.006G152300, Phvul.007G192600, Phvul.010G006400, Phvul.008G027300, Phvul.008G051800, Phvul.002G070600, Phvul.006G215600, Phvul.007G037300, Phvul.002G260500, Phvul.004G058800, Phvul.002G179300, Phvul.002G160600, Phvul.003G098900, Phvul.008G140900, Phvul.010G140200, Phvul.004G081100, Phvul.010G124600, Phvul.002G059200, Phvul.010G117300,
Phvul.009G173800, Phvul.003G122500, Phvul.002G243800, Phvul.007G076500, Phvul.002G253400, Phvul.002G271800, Phvul.011G160900, Phvul.002G053800, Phvul.010G069400, Phvul.001G100600, Phvul.008G039900, Phvul.005G117500, Phvul.011G191500, Phvul.009G033600, Phvul.002G141400, Phvul.005G133400, Phvul.008G178600, Phvul.005G018200, Phvul.011G183000, Phvul.003G122400, Phvul.002G040800, Phvul.011G125900, Phvul.003G234700, Phvul.002G014800, Phvul.002G328400,
Phvul.010G067100, Phvul.001G062900, Phvul.010G093200, Phvul.005G150500, Phvul.005G021500, Phvul.003G188400, Phvul.009G087300, Phvul.007G242000, Phvul.006G145500, Phvul.008G139700, Phvul.008G014500, Phvul.008G152000, Phvul.008G088000, Phvul.007G072200, Phvul.001G261700, Phvul.006G221000, Phvul.002G055300, Phvul.008G116800, Phvul.006G122500, Phvul.006G119600, Phvul.003G131200, Phvul.010G124300, Phvul.001G134300, Phvul.003G099200, Phvul.002G232500,
Phvul.011G032400, Phvul.011G165100, Phvul.004G010500, Phvul.003G247800, Phvul.002G283700, Phvul.006G022100, Phvul.L004400, Phvul.001G070700, Phvul.011G085900, Phvul.001G074100, Phvul.009G204700, Phvul.011G160700, Phvul.003G050200, Phvul.011G140800, Phvul.003G056800, Phvul.011G115200, Phvul.007G146300, Phvul.001G100900, Phvul.010G149500, Phvul.011G013900, Phvul.001G041600, Phvul.004G118000, Phvul.010G061500, Phvul.009G045500, Phvul.004G011400,
Phvul.009G026800, Phvul.001G083500, Phvul.006G205100, Phvul.002G329000, Phvul.003G266000, Phvul.003G135800, Phvul.009G242300, Phvul.001G133400, Phvul.011G113800, Phvul.006G048500, Phvul.005G182900, Phvul.002G289200, Phvul.002G081300, Phvul.011G153100, Phvul.003G054100, Phvul.005G037100, Phvul.001G201900, Phvul.008G047200, Phvul.007G213400, Phvul.003G282800, Phvul.008G203200, Phvul.L006500, Phvul.002G284800, Phvul.007G017900, Phvul.002G127200,
Phvul.008G167900, Phvul.009G102800, Phvul.009G219600, Phvul.009G107700, Phvul.008G169200, Phvul.002G043700, Phvul.001G151300, Phvul.005G092500, Phvul.002G188000, Phvul.007G067800, Phvul.003G068200, Phvul.004G052500, Phvul.009G103000, Phvul.004G063500, Phvul.011G027100, Phvul.005G026400, Phvul.009G111400, Phvul.006G153800, Phvul.003G060600, Phvul.004G092400, Phvul.002G057600, Phvul.011G057900, Phvul.008G272300, Phvul.011G169500, Phvul.001G195300,
Phvul.003G109200, Phvul.006G190900, Phvul.008G103400, Phvul.003G295800, Phvul.010G077700, Phvul.009G192600, Phvul.002G057100, Phvul.003G267500, Phvul.002G068400
